# Mycolic acid biosynthesis - Paenibacillus borealis
KEGG pathway pbd00074
Organism: Paenibacillus borealis (Prokaryotes > Bacteria > Bacilli > Paenibacillus)
Projected from a reference pathway through KEGG orthologs, so not all of it need apply to this organism.
Class: Metabolism > Lipid metabolism

Mycolic acids are alpha-alkyl, beta-hydroxy long-chain fatty acids, which are essential components of the cell walls of mycobacteria and related bacteria such as Nocardia and Rhodococcus. The structures of mycolic acids are composed of a meromycolic chain and an alpha-branch. Functional groups and carbon chain lengths vary depending on the genus, species and strain levels of bacteria. Corynebacteria also synthesize mycolic acids, called corynomycolic acids, which are shorter and less modified than mycobacterial mycolic acids. In mycobacteria, the biosynthetic pathway starts with de novo synthesis and elongation of fatty acids by FAS I and FAS II, respectively. FAS II products undergo further elongation, desaturation and modification to produce meromycolic acids, while carboxylation of very-long-chain acyl-CoA further elongated by FAS I yields carboxyacyl-CoA (alpha-branch). Mycolic beta-ketoester formed by condensation of the activated meromycolic chain and the carboxylated acyl chain, upon reduction, leads to the mature mycolate, TMM (trehalose monomycolate). Mycolyltransferase (Ag85) then catalyzes the transfer of a mycolate from TMM to the cell wall arabinogalactan and to other TMMs to form mAGP and TDM (trehalose dimycolate), respectively.

Reactions
- Malonyl-CoA + Acyl-carrier protein => Malonyl-[acyl-carrier protein]. Malonyl-CoA + Acyl-carrier protein <=> CoA + Malonyl-[acyl-carrier protein] (R01626, EC 2.3.1.39). Catalysed by [acyl-carrier-protein] S-malonyltransferase: PBOR_08350, PBOR_16865.
- Apo-[acyl-carrier protein] => Acyl-carrier protein. CoA + Apo-[acyl-carrier protein] <=> Adenosine 3',5'-bisphosphate + Acyl-carrier protein (R01625, EC 2.7.8.7). Catalysed by holo-[acyl-carrier protein] synthase: PBOR_03135, PBOR_06590.

Other genes on the map
- PBOR_06585: hypothetical protein [K02078]
- PBOR_08450: hypothetical protein [K02078]
- PBOR_16875: acyl carrier protein [K02078]
- PBOR_19340: hypothetical protein [K02078]
- PBOR_19370: hypothetical protein [K02078]

Compounds on the reference map, across all species
Acetyl-CoA; D-Glucose; Malonyl-CoA; Acyl-carrier protein; alpha,alpha-Trehalose; Malonyl-[acyl-carrier protein]; Long-chain acyl-CoA; Apo-[acyl-carrier protein]; Long-chain acyl-[acyl-carrier protein]; Very-long-chain acyl-CoA; Glucose monomycolate; Very-long-chain alpha-carboxyacyl-CoA; Long-chain 3-oxoacyl-[acyl-carrier protein]; Long-chain (3R)-3-hydroxyacyl-[acyl-carrier protein]; Long-chain trans-2-enoyl-[acyl-carrier protein]; Very-long-chain acyl-[acyl-carrier protein]; Very-long-chain 3-oxoacyl-[acyl-carrier protein]; Very-long-chain (3R)-3-hydroxyacyl-[acyl-carrier protein]; Very-long-chain trans-2-enoyl-[acyl-carrier protein]; Ultra-long-chain mono-unsaturated acyl-[acyl-carrier protein]; Ultra-long-chain mono-unsaturated 3-oxo-fatty acyl-[acyl-carrier protein]; Ultra-long-chain mono-unsaturated (3R)-3-hydroxyacyl-[acyl-carrier protein]; Ultra-long-chain mono-unsaturated trans-2-enoyl-[acyl-carrier protein]; Ultra-long-chain di-unsaturated acyl-[acyl-carrier protein]; Ultra-long-chain di-unsaturated 3-oxo-fatty acyl-[acyl-carrier protein]; Ultra-long-chain di-unsaturated (3R)-3-hydroxyacyl-[acyl-carrier protein]; Ultra-long-chain di-unsaturated trans-2-enoyl-[acyl-carrier protein]; Meromycolic acid; Meromycoloyl-[acp Pks13]; Trehalose mycolic-beta-ketoester; Trehalose monomycolate; Trehalose dimycolate; Mycolic acid; mAGP

Related pathways
- Fatty acid biosynthesis; Starch and sucrose metabolism
